Organism: Glossina palpalis gambiensis. Proteins placed by automatic annotation (unreviewed entries).

Other members. Genes: GPPI021032 (A0A1B0B750), GPPI025270 (A0A1B0BBZ2)

Pathway: phospholipid metabolism (lipid metabolism) in Glossina palpalis gambiensis.
